A KEGG organism pathway
Organism: Panthera tigris altaica (Amur tiger) (Eukaryotes > Animals > Mammals > Carnivora)
Projected from a reference pathway through KEGG orthologs, so not all of it need apply to this organism.

[Interactions and regulation (reference wiring, genes placed by orthology)]
- CD80/CD86 activates CD28.
- FASLG activates FAS.

[Genes]
- CPE (102969754): carboxypeptidase E [K01294; EC 3.4.17.10]
- GZMB (102957957): granzyme B [K01353; EC 3.4.21.79]
- 102967670: mast cell protease 1A-like [K01353; EC 3.4.21.79]
- GAD2 (102956184): glutamate decarboxylase 2 [K01580; EC 4.1.1.15]
- 102958633: glutamate decarboxylase 1-like [K01580; EC 4.1.1.15]
- GAD1 (102965443): glutamate decarboxylase 1 [K01580; EC 4.1.1.15]
- TNF (102958919): tumor necrosis factor [K03156]
- HSPD1 (102961169): heat shock protein family D (Hsp60) member 1 [K04077; EC 5.6.1.7]
- IL1A (102951574): interleukin 1 alpha [K04383]
- FASLG (102953222): Fas ligand [K04389]
- FAS (102958442): Fas cell surface death receptor [K04390]
- IL1B (102951272): interleukin 1 beta [K04519]
- IFNG (102963756): interferon gamma [K04687]
- IL12A (102971802): interleukin 12A [K05406]
- CD80 (102965184): CD80 molecule [K05412]
- CD86 (102954528): CD86 molecule [K05413]
- IL12B (102959546): interleukin 12B [K05425]
- IL2 (102957506): interleukin 2 [K05429]
- LTA (102959201): lymphotoxin alpha [K05468]
- CD28 (102954958): CD28 molecule [K06470]
- 102958279: class I histocompatibility antigen, Gogo-B*0101 alpha chain-like [K06751]
- 102959211: H-2 class I histocompatibility antigen, Q10 alpha chain-like [K06751]
- 102961195: HLA class I histocompatibility antigen, A-11 alpha chain-like [K06751]
- 102965588: class I histocompatibility antigen, Gogo-B*0103 alpha chain-like [K06751]
- 102965871: DLA class I histocompatibility antigen, A9/A9 alpha chain-like [K06751]
- 102970351: class I histocompatibility antigen, Gogo-B*0101 alpha chain-like [K06751]
- 102970631: DLA class I histocompatibility antigen, A9/A9 alpha chain-like [K06751]
- 102954326: HLA class II histocompatibility antigen, DP beta 1 chain-like [K06752]
- 102954602: HLA class II histocompatibility antigen, DO alpha chain [K06752]
- 102956041: HLA class II histocompatibility antigen, DM alpha chain [K06752]
- 102956510: HLA class II histocompatibility antigen, DM beta chain [K06752]
- 102958869: HLA class II histocompatibility antigen, DO beta chain-like [K06752]
- 102959725: DLA class II histocompatibility antigen, DR-1 beta chain-like [K06752]
- 102960386: HLA class II histocompatibility antigen, DR alpha chain [K06752]
- 102961248: DLA class II histocompatibility antigen, DR-1 beta chain [K06752]
- 102966493: HLA class II histocompatibility antigen, DP alpha 1 chain [K06752]
- 102966781: DLA class II histocompatibility antigen, DR-1 beta chain-like [K06752]
- 107178930: HLA class II histocompatibility antigen, DR alpha chain-like [K06752]
- 102962368: receptor-type tyrosine-protein phosphatase N2-like [K07817; EC 3.1.3.48]
- PTPRN (102965508): protein tyrosine phosphatase, receptor type N [K07817; EC 3.1.3.48]
- PRF1 (102954346): perforin 1 [K07818]
- ICA1 (102961913): islet cell auto antigen 1 [K19863]

This pathway is Type I diabetes mellitus - Panthera tigris altaica (Amur tiger).
KEGG pathway ptg04940
Class: Human Diseases > Endocrine and metabolic disease
